Glutathione metabolism in Clostridium phoceensis DSM 100334
Subsystem of AGORA2 Clostridium phoceensis DSM 100334, a genome-scale metabolic model of Clostridium phoceensis DSM 100334, version 2.01. It holds 4 reactions and 8 genes.

reaction | equation | compartment | EC | gene rule | PMID
(5-Glutamyl)-peptide:amino-acid 5-glutamyltransferase | L-3-Cyanoalanine + L-glutamate + H+ <-> gamma-Glutamyl-beta-cyanoalanine + H2O | cytosol | 2.3.2.2 | BN1969_RS06680 or BN1969_RS05610 or BN1969_RS01955 or BN1969_RS01960 or BN1969_RS07025 | -
(5-Glutamyl)-peptide:amino-acid 5-glutamyltransferase | L-3-Cyanoalanine + L-glutamate + 2 H+ -> gamma-Glutamyl-3-aminopropiononitrile + CO2 + H2O | cytosol | 2.3.2.2 | BN1969_RS01960 or BN1969_RS07025 or BN1969_RS01955 or BN1969_RS05610 or BN1969_RS06680 | -
Alanyl Aminopeptidase (Cys-Gly) | L-cysteinylglycine + H2O -> L-cysteine + Glycine | cytosol | 3.4.11.1, 3.4.11.2, 3.4.11.23, 3.4.13.-, 3.4.13.18 | BN1969_RS04525 or (BN1969_RS09555 or BN1969_RS16795) | -
Gamma-glutamyltransferase | L-cysteinylglycine + L-glutamate -> Reduced glutathione + H2O | cytosol | 2.3.2.2 | BN1969_RS05610 or BN1969_RS06680 or BN1969_RS01960 or BN1969_RS07025 or BN1969_RS01955 | -

Genes: BN1969_RS06680, BN1969_RS05610, BN1969_RS01955, BN1969_RS01960, BN1969_RS07025, BN1969_RS04525, BN1969_RS09555, BN1969_RS16795